D-alanine biosynthesis in Amphibacillus xylanus NBRC 15112

Class: Amino-acid biosynthesis. Proteins placed by automatic annotation (unreviewed entries).

Sub-pathway: D-alanine from L-alanine
Step 1 of 1: alanine racemase (EC 5.1.1.1). Genes: alr (AXY_03450, K0IZV1)
  L-alanine = D-alanine [RHEA:20249]
